Organism: Sphingorhabdus pulchriflava. Proteins placed by automatic annotation (unreviewed entries).

Member: 4-hydroxybenzoate polyprenyltransferase (EC 2.5.1.39). Genes: ubiA (DXH95_11885, A0A371B650)
  all-trans-octaprenyl diphosphate + 4-hydroxybenzoate = 4-hydroxy-3-(all-trans-octaprenyl)benzoate + diphosphate [RHEA:27782]
Member: 2-methoxy-6-polyprenyl-1,4-benzoquinol methylase (EC 2.1.1.201); demethylmenaquinone methyltransferase (EC 2.1.1.163). Genes: ubiE (DXH95_07510, A0A371BI67)
  a 2-methoxy-6-(all-trans-polyprenyl)benzene-1,4-diol + S-adenosyl-L-methionine = a 5-methoxy-2-methyl-3-(all-trans-polyprenyl)benzene-1,4-diol + S-adenosyl-L-homocysteine + H(+) [RHEA:28286]
  a 2-demethylmenaquinol + S-adenosyl-L-methionine = a menaquinol + S-adenosyl-L-homocysteine + H(+) [RHEA:42640]
Member: 3-demethylubiquinol 3-O-methyltransferase (EC 2.1.1.64); 2-polyprenyl-6-hydroxyphenol methylase (EC 2.1.1.222). Genes: ubiG (DXH95_13225, A0A371B651)
  a 3-demethylubiquinol + S-adenosyl-L-methionine = a ubiquinol + S-adenosyl-L-homocysteine + H(+) [RHEA:44380]
  a 3-(all-trans-polyprenyl)benzene-1,2-diol + S-adenosyl-L-methionine = a 2-methoxy-6-(all-trans-polyprenyl)phenol + S-adenosyl-L-homocysteine + H(+) [RHEA:31411]
Member: 3-demethoxyubiquinol 3-hydroxylase (EC 1.14.99.60). Genes: coq7 (DXH95_12290, A0A371B5D9)
  a 5-methoxy-2-methyl-3-(all-trans-polyprenyl)benzene-1,4-diol + AH2 + O2 = a 3-demethylubiquinol + A + H2O [RHEA:50908]
Other members. Genes: DXH95_15160 (A0A371B2F5), ubiB (DXH95_07515, A0A371BI40)

Pathway: ubiquinone biosynthesis (cofactor biosynthesis) in Sphingorhabdus pulchriflava.
